MapMan bin: RNA biosynthesis > RNA polymerase II-dependent transcription > transcription termination > R-loop removal > ribonuclease (RNH1)
Species: Eucalyptus grandis
Database: MapMan bin assignment (PLAZA 5.0)
Identifier: 15.3.6.2.2
Parent bin: RNA biosynthesis > RNA polymerase II-dependent transcription > transcription termination > R-loop removal

Genes assigned to this bin (3):
- LOC104435391 (uncharacterized LOC104435391)
- LOC104423888 (uncharacterized LOC104423888)
- LOC104419290 (uncharacterized LOC104419290)
